A KEGG organism pathway
Organism: Lemur catta (Ring-tailed lemur) (Eukaryotes > Animals > Mammals > Primates)
The steps and any description are KEGG's general ones. This genome's genes are matched to them by orthology.

Genes:
* ADA (123622639): adenosine deaminase isoform X1 [K01488; EC 3.5.4.4]
* CD40 (123622328): tumor necrosis factor receptor superfamily member 5 isoform X1 [K03160]
* CD40LG (123628863): CD40 ligand [K03161]
* UNG (123625898): uracil-DNA glycosylase [K03648; EC 3.2.2.27]
* IL2RG (123628744): cytokine receptor common subunit gamma [K05070]
* IL7R (123647965): interleukin-7 receptor subunit alpha isoform X1 [K05072]
* TNFRSF13B (123620181): tumor necrosis factor receptor superfamily member 13B [K05150]
* TNFRSF13C (123640292): tumor necrosis factor receptor superfamily member 13C [K05151]
* TAP1 (123631801): antigen peptide transporter 1 [K05653; EC 7.4.2.14]
* TAP2 (123631802): antigen peptide transporter 2 [K05654; EC 7.4.2.14]
* LCK (123635834): tyrosine-protein kinase Lck isoform X1 [K05856; EC 2.7.10.2]
* CD3D (123641520): T-cell surface glycoprotein CD3 delta chain isoform X1 [K06450]
* CD3E (123641521): T-cell surface glycoprotein CD3 epsilon chain isoform X1 [K06451]
* CD4 (123640106): T-cell surface glycoprotein CD4 [K06454]
* CD8A (123637147): T-cell surface glycoprotein CD8 alpha chain isoform X1 [K06458]
* CD8B (123637150): T-cell surface glycoprotein CD8 beta chain isoform X1 [K06459]
* CD19 (123632520): B-lymphocyte antigen CD19 isoform X1 [K06465]
* PTPRC (123627004): receptor-type tyrosine-protein phosphatase C isoform X1 [K06478; EC 3.1.3.48]
* CD79A (123624058): B-cell antigen receptor complex-associated protein alpha chain [K06506]
* 123626223: immunoglobulin lambda-like polypeptide 1 [K06554]
* ICOS (123643610): inducible T-cell costimulator isoform X1 [K06713]
* 123643379: LOW QUALITY PROTEIN: uncharacterized protein LOC123643379 [K06856]
* 123643441: immunoglobulin gamma-1 heavy chain-like [K06856]
* 123643449: immunoglobulin delta heavy chain-like [K06856]
* 123643456: immunoglobulin epsilon heavy chain-like [K06856]
* 123643464: uncharacterized protein LOC123643464 [K06856]
* IKBKG (123628501): NF-kappa-B essential modulator isoform X1 [K07210]
* 123637224: tyrosine-protein kinase ZAP-70 [K07360; EC 2.7.10.2]
* BLNK (123649775): B-cell linker protein isoform X1 [K07371]
* 123632375: MHC class II transactivator-like isoform X1 [K08060; EC 2.7.11.1]
* RFX5 (123633973): DNA-binding protein RFX5 [K08061]
* RFXANK (123638339): DNA-binding protein RFXANK isoform X1 [K08062]
* RFXAP (123649092): regulatory factor X-associated protein [K08063]
* AIRE (123642868): autoimmune regulator [K10603]
* RAG1 (123642604): V(D)J recombination-activating protein 1 [K10628; EC 2.3.2.27]
* DCLRE1C (123625391): DNA cross-link repair 1C protein [K10887; EC 3.1.-.-]
* RAG2 (123642605): recombination-activating protein 2 [K10988]
* AICDA (123640610): single-stranded DNA cytosine deaminase [K10989; EC 3.5.4.38]
* JAK3 (123639564): tyrosine-protein kinase JAK3 isoform X1 [K11218; EC 2.7.10.2]
* ORAI1 (123626085): calcium release-activated calcium channel protein 1 [K16056]

This pathway is Primary immunodeficiency - Lemur catta (Ring-tailed lemur).
KEGG pathway lcat05340
Class: Human Diseases > Immune disease

Primary immunodeficiencies (PIs) are a heterogeneous group of disorders, which affect cellular and humoral immunity or non-specific host defense mechanisms mediated by complement proteins, and cells such as phagocytes and natural killer (NK) cells. These disorders of the immune system cause increased susceptibility to infection, autoimmune disease, and malignancy. Most of PIs are due to genetic defects that affect cell maturation or function at different levels during hematopoiesis. Disruption of the cellular immunity is observed in patients with defects in T cells or both T and B cells. These cellular immunodeficiencies comprise 20% of all PIs. Disorders of humoral immunity affect B-cell differentiation and antibody production. They account for 70% of all PIs.
